AGORA2 Streptococcus danieliae NM51 B2 22: Squalene and cholesterol synthesis
Organism: Streptococcus danieliae NM51 B2 22
5 reactions and 5 genes.

1. Hydroxymethylglutaryl CoA synthase, EC 2.3.3.10
   CoA + H+ + Hydroxymethylglutaryl-CoA ⇌ Acetoacetyl-CoA + Acetyl-CoA + H2O  (cytosol)
   Genes: Streptococcus_danieliae_NM51_B2_22.RAST.CDS.977

2. Mevalonate Kinase (ATP) Cytosol
   ATP + (R)-mevalonate → (R)-5-phosphonatomevalonate(3-) + ADP + H+  (cytosol)
   Genes: Streptococcus_danieliae_NM51_B2_22.RAST.CDS.972

3. Phosphomevalonate Kinase, Cytosol
   (R)-5-phosphonatomevalonate(3-) + ATP → (R)-5-Diphosphomevalonate + ADP  (cytosol)
   Genes: Streptococcus_danieliae_NM51_B2_22.RAST.CDS.974

4. Diphosphomevalonate Decarboxylase, Cytosol
   (R)-5-Diphosphomevalonate + ATP → ADP + CO2 + Isopentenyl diphosphate + phosphate  (cytosol)
   Genes: Streptococcus_danieliae_NM51_B2_22.RAST.CDS.973

5. Isopentenyl-Diphosphate D-Isomerase, EC 5.3.3.2
   Isopentenyl diphosphate ⇌ Dimethylallyl diphosphate  (cytosol)
   Genes: Streptococcus_danieliae_NM51_B2_22.RAST.CDS.975